Protein homeostasis > proteolysis > serine-type peptidase activities > mitochondrion Clp-type protease complex
Fragaria vesca, MapMan bin assignment (PLAZA 5.0)

Identifier: 19.4.2.8
Parent bin: Protein homeostasis > proteolysis > serine-type peptidase activities
Child terms with annotated genes: Protein homeostasis > proteolysis > serine-type peptidase activities > mitochondrion Clp-type protease complex > proteolytic component ClpP2 (1); Protein homeostasis > proteolysis > serine-type peptidase activities > mitochondrion Clp-type protease complex > chaperone component ClpX (4)

Protein homeostasis > proteolysis > serine-type peptidase activities > mitochondrion Clp-type protease complex > proteolytic component ClpP2 (1):
FvH4_5g00850

Protein homeostasis > proteolysis > serine-type peptidase activities > mitochondrion Clp-type protease complex > chaperone component ClpX (4):
FvH4_1g30562, FvH4_7g31580, FvH4_5g27740, FvH4_2g00040
